Regulon: Oropetium_20150105_22509 targets
Species: Oropetium thomaeum
Database: PlantRegMap
Method: promoter motif matches that lie in conserved elements or pass the FunTFBS conservation filter

Targets with a functional binding site (FunTFBS) (8):
Oropetium_20150105_01910, Oropetium_20150105_01964, Oropetium_20150105_10426, Oropetium_20150105_10666, Oropetium_20150105_19196, Oropetium_20150105_20151, Oropetium_20150105_20673, Oropetium_20150105_23686

Targets with a motif in a conserved element (114):
Oropetium_20150105_03319, Oropetium_20150105_10187, Oropetium_20150105_18847, Oropetium_20150105_09220, Oropetium_20150105_16826, Oropetium_20150105_28001, Oropetium_20150105_07446, Oropetium_20150105_04330, Oropetium_20150105_05475, Oropetium_20150105_25187, Oropetium_20150105_01470, Oropetium_20150105_10657, Oropetium_20150105_13445, Oropetium_20150105_17598, Oropetium_20150105_12785, Oropetium_20150105_27356, Oropetium_20150105_25004, Oropetium_20150105_07990, Oropetium_20150105_05001, Oropetium_20150105_19394, Oropetium_20150105_23809, Oropetium_20150105_06162, Oropetium_20150105_07321, Oropetium_20150105_16514, Oropetium_20150105_01431,
Oropetium_20150105_04047, Oropetium_20150105_16373, Oropetium_20150105_04223, Oropetium_20150105_04315, Oropetium_20150105_20706, Oropetium_20150105_25821, Oropetium_20150105_02834, Oropetium_20150105_14312, Oropetium_20150105_01227, Oropetium_20150105_05693, Oropetium_20150105_00626, Oropetium_20150105_20781, Oropetium_20150105_09156, Oropetium_20150105_27866, Oropetium_20150105_01239, Oropetium_20150105_20128, Oropetium_20150105_10009, Oropetium_20150105_11406, Oropetium_20150105_14807, Oropetium_20150105_06609, Oropetium_20150105_07240, Oropetium_20150105_11412, Oropetium_20150105_20051, Oropetium_20150105_18160, Oropetium_20150105_11405,
Oropetium_20150105_03332, Oropetium_20150105_22427, Oropetium_20150105_14832, Oropetium_20150105_25495, Oropetium_20150105_00001, Oropetium_20150105_03847, Oropetium_20150105_04971, Oropetium_20150105_04475, Oropetium_20150105_10856, Oropetium_20150105_15209, Oropetium_20150105_00042, Oropetium_20150105_11500, Oropetium_20150105_17931, Oropetium_20150105_26260, Oropetium_20150105_18758, Oropetium_20150105_03648, Oropetium_20150105_18538, Oropetium_20150105_18822, Oropetium_20150105_24764, Oropetium_20150105_25889, Oropetium_20150105_18821, Oropetium_20150105_02585, Oropetium_20150105_03493, Oropetium_20150105_21854, Oropetium_20150105_16623,
Oropetium_20150105_19359, Oropetium_20150105_05554, Oropetium_20150105_14756, Oropetium_20150105_01647, Oropetium_20150105_03103, Oropetium_20150105_15832, Oropetium_20150105_07516, Oropetium_20150105_27829, Oropetium_20150105_10437, Oropetium_20150105_20705, Oropetium_20150105_12446, Oropetium_20150105_06510, Oropetium_20150105_04189, Oropetium_20150105_21659, Oropetium_20150105_22333, Oropetium_20150105_09861, Oropetium_20150105_08309, Oropetium_20150105_05955, Oropetium_20150105_21478, Oropetium_20150105_16750, Oropetium_20150105_20181, Oropetium_20150105_26373, Oropetium_20150105_15598, Oropetium_20150105_06954, Oropetium_20150105_00253,
Oropetium_20150105_01152, Oropetium_20150105_11262, Oropetium_20150105_17600, Oropetium_20150105_07042, Oropetium_20150105_03967, Oropetium_20150105_17899, Oropetium_20150105_05046, Oropetium_20150105_07219, Oropetium_20150105_21441, Oropetium_20150105_09643, Oropetium_20150105_13517, Oropetium_20150105_16017, Oropetium_20150105_22153, Oropetium_20150105_20135
